A KEGG organism pathway
Organism: Pantoea eucalypti (Prokaryotes > Bacteria > Enterobacteria > Pantoea)
Projected from a reference pathway through KEGG orthologs, so not all of it need apply to this organism.

## Reactions
Palmitoyl-CoA => Hexadecanoic acid. Palmitoyl-CoA + H2O <=> CoA + Hexadecanoic acid (R01274, EC 3.1.2.2, 3.1.2.20, 3.1.2.-). Catalysed by acyl-CoA thioesterase I: tesA (EE896_14430); acyl-CoA thioesterase II: tesB (EE896_14635); acyl-CoA thioesterase: yciA (EE896_08835).

Name of this pathway: Biosynthesis of unsaturated fatty acids - Pantoea eucalypti
KEGG pathway pey01040
Class: Metabolism > Lipid metabolism
